Pathway: MAPK signaling pathway - yeast - Trichophyton benhamiae
KEGG pathway abe04011
Organism: Trichophyton benhamiae (Eukaryotes > Fungi > Ascomycetes > Eurotiomycetes)
Derived from the reference map by orthology, which does not show that the pathway is active here.
Class: Environmental Information Processing > Signal transduction

The S. cerevisiae genome encodes multiple MAP kinase orthologs. One (Fus3) mediates cellular response to peptide pheromones. Another (Kss1) permits adjustment to nutrient limiting conditions. A third (Hog1) is necessary for survival under hyperosmotic conditions. A fourth (Slt2/Mpk1) is required for repair of injuries to the cell wall. As in mammalian cells, these pathways consist of a conserved module in which three kinases phosphorylate each other in sequence. The MAPK is phosphorylated by the MAPK/ERK kinase (MAPKK/MEK), which is itself phosphorylated by a MEK kinase (MAPKKK/MEKK).

Interactions and regulation (reference wiring, genes placed by orthology)
* ARB_01561 [CSNK1] inhibits ARB_05736 [STE2] and ARB_06081 [STE3] by phosphorylation.
* ARB_01649 [RGA1_2] inhibits ARB_03852 [CDC42].
* ARB_03852 [CDC42] activates the complex of ARB_05261 [PAK1] + ARB_07007 [CLA4] and ARB_04110 [BNI1].
* ARB_03563 [BEM1] binds ARB_03852 [CDC42], the complex of ARB_05261 [PAK1] + ARB_07007 [CLA4] and ARB_02342 [CDC24]/ARB_02343 [CDC24].
* ARB_02342 [CDC24]/ARB_02343 [CDC24] activates ARB_03852 [CDC42].
* ARB_05261 [PAK1] activates ARB_07142 [STE11] by phosphorylation.
* ARB_07142 [STE11] activates ARB_07210 [STE7] by phosphorylation.
* ARB_07210 [STE7] activates ARB_07504 [ERK] by phosphorylation.
* ARB_07504 [ERK] activates ARB_04110 [BNI1] and ARB_04076 [STE12] by phosphorylation.
* ARB_04076 [STE12] binds ARB_02013 [MCM1].
* ARB_03313 [STE50] binds ARB_07142 [STE11].
* ARB_06012 [PTP2_3] inhibits ARB_07504 [ERK] by dephosphorylation.
* ARB_05582 [MSG5] inhibits ARB_07504 [ERK] by dephosphorylation.
* ARB_04406 [GNB1] activates the complex of ARB_05261 [PAK1] + ARB_07007 [CLA4].
* ARB_00106 [PDPK1] activates ARB_04376 [PRKCA] by phosphorylation.
* ARB_04376 [PRKCA] activates ARB_05382 [BCK1] by phosphorylation.
* ARB_05382 [BCK1] activates ARB_05664 [MKK1_2] by phosphorylation.
* ARB_03471 [WSC]/ARB_00755 [WSC] activates ARB_06645 [ROM1_2].
* ARB_06645 [ROM1_2] activates ARB_01565 [RHOA]/ARB_06303 [RHOA].
* ARB_01565 [RHOA]/ARB_06303 [RHOA] activates ARB_04376 [PRKCA] and ARB_04110 [BNI1].
* ARB_06368 [SAC7] inhibits ARB_01565 [RHOA]/ARB_06303 [RHOA].
* ARB_05322 [RLM1] induces expression of ARB_07489 [1,3-beta-glucan synthase].
* ARB_05774 [PAF1] induces expression of ARB_07489 [1,3-beta-glucan synthase].
* ARB_07920 [MIH1] activates the complex of ARB_07973 [CDC28] + ARB_00433 [CLB2] by dephosphorylation.
* ARB_06658 [SHO1] activates ARB_03852 [CDC42].
* ARB_06658 [SHO1] binds ARB_07142 [STE11], ARB_03313 [STE50] and ARB_02105 [PBS2].
* ARB_03852 [CDC42] activates the complex of ARB_07007 [CLA4] + ARB_05261 [PAK1].
* ARB_03852 [CDC42] binds ARB_03313 [STE50].
* The complex of ARB_07007 [CLA4] + ARB_05261 [PAK1] activates ARB_07142 [STE11] by phosphorylation.
* ARB_07142 [STE11] activates ARB_02105 [PBS2] by phosphorylation.
* ARB_02105 [PBS2] activates ARB_01456 [P38] by phosphorylation.
* ARB_01456 [P38] inhibits ARB_02051 [SKO1] and the complex of ARB_01993 [HSL1] + ARB_03101 [PRMT5] by phosphorylation.
* ARB_02051 [SKO1] activates the complex of ARB_00627 [SSN6] + ARB_04288 [TUP1].
* The complex of ARB_01993 [HSL1] + ARB_03101 [PRMT5] inhibits ARB_07685 [SWE1].
* ARB_07685 [SWE1] inhibits the complex of ARB_07973 [CDC28] + ARB_00433 [CLB2] by phosphorylation.
* ARB_00728 [OPY2] binds ARB_03313 [STE50].
* ARB_03930 [YPD1]/ARB_03929 [YPD1] inhibits ARB_06656 [SSK1] by phosphorylation.
* ARB_06656 [SSK1] activates ARB_02855 [SSK2] by phosphorylation.
* ARB_02855 [SSK2] activates ARB_02105 [PBS2] by phosphorylation.
* ARB_03333 [PTC1] inhibits ARB_01456 [P38] by dephosphorylation.
* ARB_06012 [PTP2_3] inhibits ARB_01456 [P38] by dephosphorylation.
* ARB_06658 [SHO1] activates ARB_02342 [CDC24]/ARB_02343 [CDC24].
* ARB_03852 [CDC42] activates ARB_05261 [PAK1] and ARB_01035 [YWHAE]/ARB_00306 [YWHAE].
* ARB_01035 [YWHAE]/ARB_00306 [YWHAE] activates ARB_05261 [PAK1].
* ARB_03313 [STE50] activates ARB_07142 [STE11].
* ARB_00728 [OPY2] activates ARB_03313 [STE50].

Genes
* ARB_05736: mating-type alpha-pheromone receptor PreB [K11213]
* ARB_06081: a-pheromone receptor PreA [K04627]
* ARB_01561: hypothetical protein [K02218; EC 2.7.11.1]
* ARB_04406: hypothetical protein [K04536]
* ARB_01408: hypothetical protein [K19838]
* ARB_02342: hypothetical protein [K11236]
* ARB_02343: hypothetical protein [K11236]
* ARB_03852: hypothetical protein [K04393]
* ARB_01649: hypothetical protein [K19839]
* ARB_03563: hypothetical protein [K11237]
* ARB_05261: hypothetical protein [K04409; EC 2.7.11.1]
* ARB_07007: hypothetical protein [K19833; EC 2.7.11.1]
* ARB_04110: hypothetical protein [K11238]
* ARB_07142: hypothetical protein [K11228; EC 2.7.11.25]
* ARB_03313: hypothetical protein [K19841]
* ARB_07210: hypothetical protein [K11226; EC 2.7.12.2]
* ARB_07504: hypothetical protein [K04371; EC 2.7.11.24]
* ARB_06012: protein tyrosine phosphatase (Pyp1), putative [K19806; EC 3.1.3.48]
* ARB_05582: protein-tyrosine phosphatase, putative [K11240; EC 3.1.3.48]
* ARB_04076: hypothetical protein [K11215]
* ARB_02013: hypothetical protein [K12412]
* ARB_07973: hypothetical protein [K04563; EC 2.7.11.22]
* ARB_03471: WSC domain protein, putative [K11244]
* ARB_00755: ER membrane protein Wsc4, putative [K11244]
* ARB_06645: hypothetical protein [K19842]
* ARB_00948: hypothetical protein [K00888; EC 2.7.1.67]
* ARB_07224: hypothetical protein [K00889; EC 2.7.1.68]
* ARB_01565: hypothetical protein [K04513]
* ARB_06303: hypothetical protein [K04513]
* ARB_06368: Rho GTPase activator (Sac7), putative [K19845]
* ARB_04376: hypothetical protein [K02677; EC 2.7.11.13]
* ARB_00106: hypothetical protein [K06276; EC 2.7.11.1]
* ARB_05382: MAP kinase kinase kinase (Bck1), putative [K11229; EC 2.7.11.25]
* ARB_05664: hypothetical protein [K08294; EC 2.7.12.2]
* ARB_05322: hypothetical protein [K09265]
* ARB_07489: 1,3-beta-glucan synthase component [K00706; EC 2.4.1.34]
* ARB_05774: hypothetical protein [K15174]
* ARB_07920: hypothetical protein [K02555; EC 3.1.3.48]
* ARB_00433: hypothetical protein [K23469]
* ARB_06658: hypothetical protein [K11246]
* ARB_00728: hypothetical protein [K19850]
* ARB_03930: hypothetical protein [K11232]
* ARB_03929: hypothetical protein [K11232]
* ARB_06656: response regulator, putative [K11233]
* ARB_02855: hypothetical protein [K11230; EC 2.7.11.25]
* ARB_02105: hypothetical protein [K11227; EC 2.7.12.2]
* ARB_01456: MAP kinase MpkC [K04441; EC 2.7.11.24]
* ARB_03333: hypothetical protein [K19704; EC 3.1.3.16]
* ARB_07180: glycerol 3-phosphate dehydrogenase (GfdB), putative [K00006; EC 1.1.1.8]
* ARB_06515: hypothetical protein [K03781; EC 1.11.1.6]
* ARB_07609: mycelial catalase Cat1 [K03781; EC 1.11.1.6]
* ARB_04896: hypothetical protein [K03781; EC 1.11.1.6]
* ARB_04645: hypothetical protein [K03781; EC 1.11.1.6]
* ARB_02051: hypothetical protein [K09051]
* ARB_00627: hypothetical protein [K06665]
* ARB_04288: vegetative incompatibility WD repeat protein, putative [K06666]
* ARB_01993: serine/threonine protein kinase (Kcc4), putative [K02515; EC 2.7.11.-]
* ARB_03101: hypothetical protein [K02516; EC 2.1.1.320]
* ARB_07685: hypothetical protein [K03114; EC 2.7.11.1]
* ARB_01035: hypothetical protein [K06630]
* ARB_00306: hypothetical protein [K06630]
